Fatty acid biosynthesis in Plasmodium falciparum 3D7

Class: Lipid metabolism. Proteins placed by automatic annotation (unreviewed entries).

Member: very-long-chain (3R)-3-hydroxyacyl-CoA dehydratase (EC 4.2.1.134). Genes: PF3D7_1331600 (C0H5F1)
  a very-long-chain (3R)-3-hydroxyacyl-CoA = a very-long-chain (2E)-enoyl-CoA + H2O [RHEA:45812]
